# Protein modification > phosphorylation > protein kinase (Aurora)

Organism: Spirodela polyrhiza
Source: MapMan bin assignment (MapMan store resource 545)

Genes assigned to this bin (2):
- spipo11g0045200
- spipo8g0039200

Identifier: 18.4.7
Parent bin: Protein modification > phosphorylation
